Pathway: Lysosome - Misgurnus anguillicaudatus (oriental weatherfish)
KEGG pathway manu04142
Organism: Misgurnus anguillicaudatus (oriental weatherfish) (Eukaryotes > Animals > Fishes > Cypriniformes)
Derived from the reference map by orthology, which does not show that the pathway is active here.
Class: Cellular Processes > Transport and catabolism

Lysosomes are membrane-delimited organelles in animal cells serving as the cell's main digestive compartment to which all sorts of macromolecules are delivered for degradation. They contain more than 40 hydrolases in an acidic environment (pH of about 5). After synthesis in the ER, lysosomal enzymes are decorated with mannose-6-phosphate residues, which are recognized by mannose-6-phosphate receptors in the trans-Golgi network. They are packaged into clathrin-coated vesicles and are transported to late endosomes. Substances for digestion are acquired by the lysosomes via a series of processes including endocytosis, phagocytosis, and autophagy.

## Genes
pikfyve (129451630): 1-phosphatidylinositol-3-phosphate 5-kinase [K00921; EC 2.7.1.150]
lipf (129420582): lysosomal acid lipase/cholesteryl ester hydrolase [K01052; EC 3.1.1.13]
ppt2b (129454700): palmitoyl-protein thioesterase [K01074; EC 3.1.2.22]
ppt1 (129455401): palmitoyl-protein thioesterase [K01074; EC 3.1.2.22]
nagpa (129448492): N-acetylglucosamine-1-phosphodiester alpha-N-acetylglucosaminidase [K01125; EC 3.1.4.45]
galns (129452592): N-acetylgalactosamine-6-sulfatase [K01132; EC 3.1.6.4]
arsa (129419335): arylsulfatase A [K01134; EC 3.1.6.8]
129423063: arylsulfatase B [K01135; EC 3.1.6.12]
ids (129422254): iduronate 2-sulfatase [K01136; EC 3.1.6.13]
gnsa (129431691): N-acetylglucosamine-6-sulfatase [K01137; EC 3.1.6.14]
gnsb (129446484): N-acetylglucosamine-6-sulfatase [K01137; EC 3.1.6.14]
dnase2b (129427097): deoxyribonuclease II [K01158; EC 3.1.22.1]
dnase2 (129448799): deoxyribonuclease II [K01158; EC 3.1.22.1]
129455120: LOW QUALITY PROTEIN: sialidase-1-like [K01186; EC 3.2.1.18]
129455681: sialidase-1-like [K01186; EC 3.2.1.18]
129455682: sialidase-1-like [K01186; EC 3.2.1.18]
gla (129422468): alpha-galactosidase A [K01189; EC 3.2.1.22]
manba (129415897): beta-mannosidase [K01192; EC 3.2.1.25]
gusb (129439525): beta-glucuronidase [K01195; EC 3.2.1.31]
si:dkey-72l14.3 (129413954): glyco_hydro_56 domain-containing protein [K01197; EC 3.2.1.35]
129434156: hyaluronidase-5-like [K01197; EC 3.2.1.35]
hyal4 (129434337): LOW QUALITY PROTEIN: hyaluronidase-4 [K01197; EC 3.2.1.35]
129434340: hyaluronidase-5-like [K01197; EC 3.2.1.35]
129434341: hyaluronidase-5-like [K01197; EC 3.2.1.35]
hyal1 (129450218): hyaluronidase-1 [K01197; EC 3.2.1.35]
hyal2a (129450219): hyaluronidase-2 [K01197; EC 3.2.1.35]
hyal3 (141363955): hyaluronidase-3 [K01197; EC 3.2.1.35]
gba1 (129447830): lysosomal acid glucosylceramidase [K01201; EC 3.2.1.45]
galcb (129417933): galactocerebrosidase [K01202; EC 3.2.1.46]
galca (129429538): galactocerebrosidase [K01202; EC 3.2.1.46]
naga (129432337): alpha-N-acetylgalactosaminidase [K01204; EC 3.2.1.49]
naglu (129426482): alpha-N-acetylglucosaminidase [K01205; EC 3.2.1.50]
fuca2 (129417350): plasma alpha-L-fucosidase [K01206; EC 3.2.1.51]
fuca1.2 (129454507): alpha-L-fucosidase 1, tandem duplicate 2 [K01206; EC 3.2.1.51]
idua (141358789): L-iduronidase [K01217; EC 3.2.1.76]
ctsc (129438656): cathepsin C [K01275; EC 3.4.14.1]
tpp1 (129417562): tripeptidyl-peptidase I [K01279; EC 3.4.14.9]
ctsba (129417486): cathepsin B [K01363; EC 3.4.22.1]
ctsbb (129429229): cathepsin B [K01363; EC 3.4.22.1]
ctsl.1 (129418152): cathepsin L [K01365; EC 3.4.22.15]
ctsll (129440009): cathepsin L [K01365; EC 3.4.22.15]
ctsla (129440635): cathepsin L [K01365; EC 3.4.22.15]
cts12 (129454322): cathepsin L [K01365; EC 3.4.22.15]
ctsh (129419440): cathepsin H [K01366; EC 3.4.22.16]
129448283: cathepsin S [K01368; EC 3.4.22.27]
ctss1 (129455226): cathepsin S [K01368; EC 3.4.22.27]
lgmn (129415638): legumain [K01369; EC 3.4.22.34]
129421028: legumain [K01369; EC 3.4.22.34]
ctsk (129448131): cathepsin K [K01371; EC 3.4.22.38]
ctsf (129422318): cathepsin F [K01373; EC 3.4.22.41]
ctsd (129418821): cathepsin D [K01379; EC 3.4.23.5]
napsa (129436473): cathepsin D [K01379; EC 3.4.23.5]
nots (129432324): cathepsin E [K01382; EC 3.4.23.34]
zgc:153169 (129415852): N(4)-(Beta-N-acetylglucosaminyl)-L-asparaginase isoform X1 [K01444; EC 3.5.1.26]
aga (129422011): N(4)-(beta-N-acetylglucosaminyl)-L-asparaginase [K01444; EC 3.5.1.26]
sgsh (129452854): N-sulfoglucosamine sulfohydrolase [K01565; EC 3.10.1.1]
atp6v1h (129442125): V-type H+-transporting ATPase subunit H [K02144]
atp6v1ab (129426008): V-type H+-transporting ATPase subunit A [K02145; EC 7.1.2.2]
atp6v1aa (129440002): V-type H+-transporting ATPase subunit A [K02145; EC 7.1.2.2]
atp6v0d1 (129444521): V-type H+-transporting ATPase subunit d [K02146]
atp6v1b2a (129417630): V-type H+-transporting ATPase subunit B [K02147]
atp6v1b2b (129447134): V-type H+-transporting ATPase subunit B [K02147]
atp6v1c2 (129417811): V-type H+-transporting ATPase subunit C [K02148]
atp6v1c1a (129448994): V-type H+-transporting ATPase subunit C [K02148]
atp6v1c1b (129455786): V-type H+-transporting ATPase subunit C [K02148]
atp6v1d (129429826): V-type H+-transporting ATPase subunit D [K02149]
atp6v1e1b (129431835): V-type H+-transporting ATPase subunit E [K02150]
atp6v1e1a (129433856): V-type H+-transporting ATPase subunit E [K02150]
atp6v1f (129431736): V-type H+-transporting ATPase subunit F [K02151]
atp6v1g1 (129440805): V-type H+-transporting ATPase subunit G [K02152]
atp6v0e1 (129421739): V-type H+-transporting ATPase subunit e [K02153]
129423894: V-type H+-transporting ATPase subunit e [K02153]
atp6v0e2 (129453147): V-type H+-transporting ATPase subunit e [K02153]
129422226: V-type proton ATPase 116 kDa subunit a 3-like [K02154]
tcirg1b (129422590): V-type H+-transporting ATPase subunit a [K02154]
atp6v0a1b (129426098): V-type H+-transporting ATPase subunit a [K02154]
129426541: V-type H+-transporting ATPase subunit a [K02154]
atp6v0a1a (129436252): V-type H+-transporting ATPase subunit a [K02154]
atp6v0a2b (129440014): V-type H+-transporting ATPase subunit a [K02154]
atp6v0a2a (129447212): V-type H+-transporting ATPase subunit a [K02154]
141363320: V-type H+-transporting ATPase subunit a [K02154]
atp6v0cb (129425457): V-type H+-transporting ATPase 16kDa proteolipid subunit [K02155]
atp6v0ca (129436280): V-type H+-transporting ATPase 16kDa proteolipid subunit [K02155]
atp6v0b (129442027): V-type H+-transporting ATPase 21kDa proteolipid subunit [K03661]
atp6ap1b (129430483): V-type H+-transporting ATPase S1 subunit [K03662]
atp6ap1a (129431312): V-type H+-transporting ATPase S1 subunit [K03662]
lamtor3 (129415592): ragulator complex protein LAMTOR3 [K04370]
clta (129444856): clathrin light chain A isoform X1 [K04644]
cltb (129422309): clathrin light chain B isoform X1 [K04645]
cltcl1 (129413722): clathrin heavy chain 1 isoform X1 [K04646]
cltcb (129437867): clathrin, heavy chain b (Hc) isoform X1 [K04646]
cltca (129446889): clathrin, heavy chain a (Hc) [K04646]
mcoln1b (129422320): mucolipin 1 [K04992]
mcoln1a (129444207): mucolipin 1 [K04992]
mcoln2 (129452805): mucolipin 2 [K04993]
clcn7 (129436189): chloride channel 7 [K05016]
tlr3 (129444776): LOW QUALITY PROTEIN: toll-like receptor 3 [K05401]
tlr7 (129451747): toll-like receptor 7 [K05404]
abca2 (129440026): ATP-binding cassette, subfamily A (ABC1), member 2 [K05642]
abca5 (129420803): ATP-binding cassette, subfamily A (ABC1), member 5 [K05648]
abcb9 (129440112): ATP-binding cassette, subfamily B (MDR/TAP), member 9 [K05656]
pla2g15 (129434351): lysophospholipase III [K06129; EC 3.1.1.5]
cd63 (129430979): CD63 antigen [K06497]
cd68 (129438472): macrosialin [K06501]
lamp1a (129445161): lysosome-associated membrane glycoprotein 1a [K06528]
lamp1b (129451642): lysosome-associated membrane glycoprotein 1b [K06528]
cd164 (129430067): sialomucin core protein 24 isoform X1 [K06546]
lamp3 (129454088): lysosome-associated membrane glycoprotein 3 [K06562]
igf2r (129429152): cation-independent mannose-6-phosphate receptor [K06564]
mtor (129414655): serine/threonine-protein kinase mTOR [K07203; EC 2.7.11.1]
rptor (129450769): regulatory associated protein of mTOR [K07204]
rab7b (129413809): ras-related protein Rab-7b [K07897; EC 3.6.5.2]
rab7a (129427062): ras-related protein Rab-7a [K07897; EC 3.6.5.2]
zgc:100918 (129446553): ras-related protein rab7-like [K07897; EC 3.6.5.2]
arl8bb (129427657): ADP-ribosylation factor-like 8Bb [K07955]
arl8ba (129450892): ADP-ribosylation factor-like protein 8B-A [K07955]
arl8a (129453262): ADP-ribosylation factor-like protein 8A [K07955]
141363008: ADP-ribosylation factor-like protein 8 [K07955]
129414552: MFS transporter, SP family, solute carrier family 2 (facilitated glucose transporter), member 6 [K08144]
slc2a6 (129414553): MFS transporter, SP family, solute carrier family 2 (facilitated glucose transporter), member 6 [K08144]
gnptab (129432199): UDP-N-acetylglucosamine-lysosomal-enzyme [K08239; EC 2.7.8.17]
mlst8 (129420964): target of rapamycin complex subunit LST8 [K08266]
bloc1s4 (129455689): biogenesis of lysosome-related organelles complex 1 subunit 4 [K08366]
stx17 (129448421): syntaxin 17 [K08491]
snap29 (129413668): synaptosomal-associated protein 29 [K08509]
vamp8 (129440123): vesicle-associated membrane protein 8 [K08512]
129447450: vesicle-associated membrane protein 8 [K08512]
vamp7 (129422351): vesicle-associated membrane protein 7 [K08515]
tfe3a (129414145): transcription factor E3a isoform X1 [K09105]
mitfb (129431478): melanocyte inducing transcription factor b isoform X1 [K09455]
mitfa (129451278): melanocyte inducing transcription factor a [K09455]
gnptg (129426221): N-acetylglucosamine-1-phosphate transferase, gamma subunit [K10087]
m6pr (129447764): cation-dependent mannose-6-phosphate receptor [K10089]
tlr9 (129414943): LOW QUALITY PROTEIN: toll-like receptor 9 [K10161]
tlr8b (129446743): toll-like receptor 8b [K10170]
129451954: toll-like receptor 8 [K10170]
129415679: heparan-alpha-glucosaminide N-acetyltransferase [K10532; EC 2.3.1.78]
hgsnat (129444810): heparan-alpha-glucosaminide N-acetyltransferase [K10532; EC 2.3.1.78]
telo2 (129426380): telomere length regulation protein TEL2 homolog [K11137]
ap2a1 (129436055): AP-2 complex subunit alpha-2 isoform X1 [K11824]
ap2b1 (129440891): AP-2 complex subunit beta isoform X1 [K11825]
ap2m1b (129419291): AP-2 complex subunit mu-B [K11826]
ap2m1a (129442725): AP-2 complex subunit mu-A [K11826]
ap2s1 (129437710): AP-2 complex subunit sigma [K11827]
slc17a5 (129416109): MFS transporter, ACS family, solute carrier family 17 (sodium-dependent inorganic phosphate cotransporter), member 5 [K12301]
129455399: MFS transporter, ACS family, solute carrier family 17 (sodium-dependent inorganic phosphate cotransporter), member 5 [K12301]
entpd4 (129413863): ectonucleoside triphosphate diphosphohydrolase 4 isoform X1 [K12305; EC 3.6.1.6]
mfsd8 (129421233): MFS transporter, DHA1 family, ceroid-lipofuscinosis neuronal protein 7 [K12307]
mfsd8l2 (129442624): MFS transporter, DHA1 family, ceroid-lipofuscinosis neuronal protein 7 [K12307]
mfsd8l1 (129453704): MFS transporter, DHA1 family, ceroid-lipofuscinosis neuronal protein 7 [K12307]
glb1 (129444060): beta-galactosidase [K12309; EC 3.2.1.23]
ctbs (129427890): di-N-acetylchitobiase [K12310; EC 3.2.1.-]
man2b1 (129427536): lysosomal alpha-mannosidase [K12311; EC 3.2.1.24]
gaa (129436530): lysosomal alpha-glucosidase [K12316; EC 3.2.1.20]
gaa2 (129444995): lysosomal alpha-glucosidase [K12316; EC 3.2.1.20]
asah1a (129422762): N-acylsphingosine amidohydrolase (acid ceramidase) 1a [K12348; EC 3.5.1.23]
asah1b (129444797): acid ceramidase [K12348; EC 3.5.1.23]
smpd1 (129446984): sphingomyelin phosphodiesterase [K12350; EC 3.1.4.12]
cln6a (129444398): ceroid-lipofuscinosis neuronal protein 6 [K12359]
cln8 (129418301): ceroid-lipofuscinosis neuronal protein 8 [K12360]
hexa (129433627): beta-hexosaminidase subunit alpha isoform X1 [K12373; EC 3.2.1.52]
hexb (129440339): beta-hexosaminidase subunit beta isoform X1 [K12373; EC 3.2.1.52]
psap (129416725): prosaposin [K12382]
129421696: ganglioside GM2 activator-like [K12383]
gm2a (129422419): ganglioside GM2 activator-like [K12383]
scarb2c (129424079): lysosome membrane protein 2 [K12384]
scarb2b (129424082): lysosome membrane protein 2 [K12384]
scarb2a (129441058): lysosome membrane protein 2 [K12384]
npc1 (129442581): Niemann-Pick C1 protein [K12385]
ctns (129427265): cystinosin [K12386]
laptm4a (129429654): lysosomal-associated transmembrane protein [K12387]
laptm4b (129455275): lysosomal-associated transmembrane protein [K12387]
sort1b (129414688): sortilin [K12388]
sort1a (129427572): sortilin [K12388]
129431729: sortilin [K12388]
cln3 (129433019): battenin [K12389]
cln5 (129452371): ceroid-lipofuscinosis neuronal protein 5 [K12390]
ap1g2 (129441843): AP-1 complex subunit gamma-1 [K12391]
ap1g1 (129450278): AP-1 complex subunit gamma-1 [K12391]
ap1b1 (129440019): AP-1 complex subunit beta-1 [K12392]
ap1m1 (129443066): AP-1 complex subunit mu [K12393]
ap1m2 (129450467): AP-1 complex subunit mu [K12393]
ap1m3 (129450625): AP-1 complex subunit mu [K12393]
ap1s2 (129427933): AP-1 complex subunit sigma 1/2 [K12394]
129430831: AP-1 complex subunit sigma 1/2 [K12394]
ap1s1 (129441201): AP-1 complex subunit sigma 1/2 [K12394]
ap1s3a (129438646): AP-1 complex subunit sigma-3 [K12395]
ap1s3b (129443108): AP-1 complex subunit sigma-3 [K12395]
ap3d1 (129453538): AP-3 complex subunit delta [K12396]
ap3b1a (129423755): AP-3 complex subunit beta [K12397]
ap3b2 (129433795): AP-3 complex subunit beta [K12397]
ap3m1 (129416147): AP-3 complex subunit mu [K12398]
ap3m2 (129439750): AP-3 complex subunit mu [K12398]
ap3s1 (129414991): AP-3 complex subunit sigma [K12399]
ap3s2 (129434283): AP-3 complex subunit sigma [K12399]
ap4b1 (129430432): AP-4 complex subunit beta-1 [K12401]
ap4m1 (129447043): AP-4 complex subunit mu-1 [K12402]
ap4s1 (129417825): AP-4 complex subunit sigma-1 [K12403]
129448368: cathepsin A (carboxypeptidase C) [K13289; EC 3.4.16.5]
ctsa (129450137): cathepsin A (carboxypeptidase C) [K13289; EC 3.4.16.5]
sumf1 (129450856): formylglycine-generating enzyme [K13444; EC 1.8.3.7]
tpcn2 (129451266): two pore calcium channel protein 2 [K14077]
slc36a1 (129422561): solute carrier family 36 (proton-coupled amino acid transporter) [K14209]
slc36a4 (129438546): solute carrier family 36 (proton-coupled amino acid transporter) [K14209]
acp5b (129426033): tartrate-resistant acid phosphatase type 5 [K14379; EC 3.1.3.2]
acp5a (129450962): tartrate-resistant acid phosphatase type 5 [K14379; EC 3.1.3.2]
acp2 (129445601): lysosomal acid phosphatase [K14410; EC 3.1.3.2]
slc15a4 (129413637): solute carrier family 15 (peptide/histidine transporter), member 3/4 [K14638]
slc38a9 (129446187): solute carrier family 38 (sodium-coupled neutral amino acid transporter), member 9 [K14995]
slc29a1a (129415522): solute carrier family 29 (equilibrative nucleoside transporter), member 1/2/3 [K15014]
slc29a3 (129416727): solute carrier family 29 (equilibrative nucleoside transporter), member 1/2/3 [K15014]
129417364: solute carrier family 29 (equilibrative nucleoside transporter), member 1/2/3 [K15014]
slc29a2 (129424349): solute carrier family 29 (equilibrative nucleoside transporter), member 1/2/3 [K15014]
slc29a1b (129427170): solute carrier family 29 (equilibrative nucleoside transporter), member 1/2/3 [K15014]
tfeb (129427422): transcription factor EB [K15590]
akt1s1 (129436134): proline-rich AKT1 substrate 1 [K16184]
rraga (129438664): Ras-related GTP-binding protein A/B [K16185]
rragd (129417589): Ras-related GTP-binding protein C/D [K16186]
rragca (129448308): Ras-related GTP-binding protein C/D [K16186]
rragcb (129454759): Ras-related GTP-binding protein C/D [K16186]
lamtor5 (129414342): ragulator complex protein LAMTOR5 [K16344]
bloc1s2 (129430039): biogenesis of lysosome-related organelles complex 1 subunit 2 [K16750]
tpcn1 (129439959): two pore calcium channel protein 1 [K16896]
vps26a (129416301): vacuolar protein sorting-associated protein 26A [K18466]
vps26b (129437899): vacuolar protein sorting-associated protein 26B [K18466]
vps26bl (129446847): vacuolar protein sorting-associated protein 26B-like [K18466]
vps29 (129423508): vacuolar protein sorting-associated protein 29 [K18467]
vps35 (129446489): vacuolar protein sorting-associated protein 35 isoform X1 [K18468]
ap5b1 (129427773): AP-5 complex subunit beta-1 [K19022]
ap5s1 (129416636): AP-5 complex subunit sigma-1 [K19024]
ap5z1 (129432587): AP-5 complex subunit zeta-1 [K19025]
spg11 (129433447): spatacsin [K19026]
zfyve26 (129416135): zinc finger FYVE domain-containing protein 26 [K19027]
litaf (129432035): lipopolysaccharide-induced tumor necrosis factor-alpha factor [K19363]
129443953: lipopolysaccharide-induced tumor necrosis factor-alpha factor homolog [K19363]
129445505: lipopolysaccharide-induced tumor necrosis factor-alpha factor [K19363]
vps13a (129413525): vacuolar protein sorting-associated protein 13A/C [K19525]
vps13c (129442441): vacuolar protein sorting-associated protein 13A/C [K19525]
snapin (129454419): SNARE-associated protein Snapin [K20002]
osbpl2a (129430454): oxysterol-binding protein-related protein 1/2 [K20174]
osbpl2b (129430708): oxysterol-binding protein-related protein 1/2 [K20174]
osbpl1a (129454325): oxysterol-binding protein-related protein 1/2 [K20174]
vps11 (129446875): vacuolar protein sorting-associated protein 11 [K20179]
vps16 (129450255): vacuolar protein sorting-associated protein 16 [K20180]
vps18 (129429395): vacuolar protein sorting-associated protein 18 [K20181]
vps33a (129440830): vacuolar protein sorting-associated protein 33A [K20182]
vps39 (129417635): Vam6/Vps39-like protein vacuolar protein sorting-associated protein 39 [K20183]
vps41 (129425877): vacuolar protein sorting-associated protein 41 [K20184]
bloc1s1 (129453567): biogenesis of lysosome-related organelles complex 1 subunit 1 [K20185]
bloc1s5 (129426471): biogenesis of lysosome-related organelles complex 1 subunit 5 [K20187]
bloc1s6 (129419243): biogenesis of lysosome-related organelles complex 1 subunit 6 [K20188]
dtnbp1a (129448023): dysbindin [K20189]
dtnbp1b (129455001): dysbindin [K20189]
lamtor1 (129438669): ragulator complex protein LAMTOR1 [K20397]
lamtor2 (129448711): ragulator complex protein LAMTOR2 [K20398]
lamtor4 (129431738): ragulator complex protein LAMTOR4 [K20399]
129427803: DEP domain-containing mTOR-interacting protein [K20402]
deptor (129447826): DEP domain-containing mTOR-interacting protein [K20402]
tti1 (129430610): TELO2-interacting protein 1 homolog [K20403]
osbp (129444053): oxysterol-binding protein 1 [K20456]
osbpl7 (129420819): oxysterol-binding protein-related protein 3/6/7 [K20463]
osbpl3b (129447931): oxysterol-binding protein-related protein 3/6/7 [K20463]
osbpl6 (129452391): oxysterol-binding protein-related protein 3/6/7 [K20463]
osbpl3a (129455598): oxysterol-binding protein-related protein 3/6/7 [K20463]
129455737: oxysterol-binding protein-related protein 3/6/7 [K20463]
osbpl5 (129433436): oxysterol-binding protein-related protein 5 [K20464]
kxd1 (129433057): KxDL motif-containing protein 1 [K20818]
borcs5 (129433794): BLOC-1 related complex subunit 5 [K20819]
borcs6 (129413958): BLOC-1 related complex subunit 6 [K20820]
borcs7 (129416858): BLOC-1 related complex subunit 7 [K20821]
borcs8 (129454291): BLOC-1 related complex subunit 8 [K20822]
slc11a2 (129427703): natural resistance-associated macrophage protein 2 [K21398]
fig4a (129429222): phosphatidylinositol 3,5-bisphosphate 5-phosphatase [K22913; EC 3.1.3.-]
plekhm1 (129420347): pleckstrin homology domain-containing family M member 1 [K23282]
ostm1 (129429614): osteopetrosis-associated transmembrane protein 1 (chloride channel 7 beta subunit) [K23863]
dmxl1 (129414967): rabconnectin-3a [K24155]
dmxl2 (129418827): rabconnectin-3a [K24155]
rogdi (129433932): protein rogdi [K24628]
wdr7 (129424520): rabconnectin-3b [K24738]
tmem175 (129440538): TMEM175 potassium channel family protein [K24915]
129417776: nuclear receptor coactivator 7 [K25442]
ncoa7b (129429223): nuclear receptor coactivator 7 [K25442]
lyset (129429667): lysosomal enzyme trafficking factor isoform X1 [K26747]
gpr155b (129451130): lysosomal cholesterol signaling protein [K28455]
gpr155a (129451716): lysosomal cholesterol signaling protein [K28455]
